Organism: Nyssa sinensis. Proteins placed by automatic annotation (unreviewed entries).

Sub-pathway: chorismate from D-erythrose 4-phosphate and phosphoenolpyruvate
Step 1 of 7: 3-deoxy-7-phosphoheptulonate synthase (EC 2.5.1.54). Genes: F0562_035654 (A0A5J5ADJ6), F0562_005549 (A0A5J5AN18), F0562_030861 (A0A5J5AZL6), F0562_027721 (A0A5J5B4J3), F0562_028919 (A0A5J5B5L8), F0562_025491 (A0A5J5B7Y9), F0562_021845 (A0A5J5BML2), F0562_020406 (A0A5J5BVK8), F0562_003215 (A0A5J5BVS2), F0562_003249 (A0A5J5BYP1)
  D-erythrose 4-phosphate + phosphoenolpyruvate + H2O = 7-phospho-2-dehydro-3-deoxy-D-arabino-heptonate + phosphate [RHEA:14717]
Step 5 of 7: shikimate kinase (EC 2.7.1.71). Genes: F0562_005605 (A0A5J5AMN4), F0562_027435 (A0A5J5B3Z7), F0562_003335 (A0A5J5BW42)
  shikimate + ATP = 3-phosphoshikimate + ADP + H(+) [RHEA:13121]
Step 6 of 7: 3-phosphoshikimate 1-carboxyvinyltransferase (EC 2.5.1.19). Genes: F0562_019102 (A0A5J4ZAW2), F0562_014760 (A0A5J4ZRP8)
  3-phosphoshikimate + phosphoenolpyruvate = 5-O-(1-carboxyvinyl)-3-phosphoshikimate + phosphate [RHEA:21256]
Step 7 of 7: chorismate synthase (EC 4.2.3.5). Genes: F0562_031892 (A0A5J5AY34), F0562_026020 (A0A5J5B9P2)
  5-O-(1-carboxyvinyl)-3-phosphoshikimate = chorismate + phosphate [RHEA:21020]

Not placed at a step:
Other members. Genes: F0562_034783 (A0A5J5ACB5), F0562_029405 (A0A5J5B535), F0562_019758 (A0A5J5BPY4), F0562_019759 (A0A5J5BQV5), F0562_000898 (A0A5J5C301)

Pathway: chorismate biosynthesis (metabolic intermediate biosynthesis) in Nyssa sinensis.
